Pathway: C5-Branched dibasic acid metabolism - Limnobaculum parvum
KEGG pathway lpv00660
Organism: Limnobaculum parvum (Prokaryotes > Bacteria > Enterobacteria > Limnobaculum)
Genes are placed on KEGG's reference pathway by orthology. The organism may not use every step.
Class: Metabolism > Carbohydrate metabolism

Isoleucine biosynthesis, pyruvate => 2-oxobutanoate (module M00535, partly present)
1) Pyruvate => (R)-2-Methylmalate. Reaction R07399. No gene is listed for this step.
2) (R)-2-Methylmalate <=> 2-Methylmaleate. (R)-2-Methylmalate <=> 2-Methylmaleate + H2O (R03896, EC 4.2.1.35). Catalysed by 3-isopropylmalate/(R)-2-methylmalate dehydratase large subunit: leuC (HYN51_05730); 3-isopropylmalate/(R)-2-methylmalate dehydratase small subunit: leuD (HYN51_05735).
3) 2-Methylmaleate <=> D-erythro-3-Methylmalate. 2-Methylmaleate + H2O <=> D-erythro-3-Methylmalate (R03898, EC 4.2.1.35). Catalysed by 3-isopropylmalate/(R)-2-methylmalate dehydratase large subunit: leuC; 3-isopropylmalate/(R)-2-methylmalate dehydratase small subunit: leuD.
4) D-erythro-3-Methylmalate <=> 2-Oxobutanoate. 2-Oxobutanoate + CO2 + NADH + H+ <=> D-erythro-3-Methylmalate + NAD+ (R00994, EC 1.1.1.85). Catalysed by 3-isopropylmalate dehydrogenase: leuB (HYN51_05725).

Further reactions
Pyruvate => (S)-2-Acetolactate. (S)-2-Acetolactate + CO2 <=> 2 Pyruvate (R00226, EC 2.2.1.6). Catalysed by acetolactate synthase I/II/III large subunit: HYN51_01315, HYN51_05700, HYN51_09820; acetolactate synthase I/III small subunit: HYN51_01310, HYN51_05695; acetolactate synthase II small subunit: HYN51_09815.
Itaconate <=> Itaconyl-CoA. ATP + Itaconate + CoA <=> ADP + Orthophosphate + Itaconyl-CoA (R02404, EC 6.2.1.5). Catalysed by succinyl-CoA synthetase alpha subunit: HYN51_03260; succinyl-CoA synthetase beta subunit: HYN51_03265.
